# Metabolism of xenobiotics by cytochrome P450 - Arvicanthis niloticus (African grass rat)
KEGG pathway anu00980
Organism: Arvicanthis niloticus (African grass rat) (Eukaryotes > Animals > Mammals > Rodents)
Derived from the reference map by orthology, which does not show that the pathway is active here.
Class: Metabolism > Xenobiotics biodegradation and metabolism

## Reactions
  Naphthalene => (1S,2R)-Naphthalene 1,2-oxide + (1R,2S)-Naphthalene 1,2-oxide. Naphthalene + NADPH + Oxygen + H+ <=> (1R,2S)-Naphthalene 1,2-oxide + NADP+ + H2O (R07000, EC 1.14.14.1, 1.14.14.-). Catalysed by cytochrome P450 family 1 subfamily A1: 117698968; cytochrome P450 family 1 subfamily A2: 117698970; cytochrome P450 family 2 subfamily E1: Cyp2e1 (117715822); cytochrome P450 family 2 subfamily F: 117719970; cytochrome P450 family 2 subfamily S1: 117710636.
  (1R,2S)-Naphthalene 1,2-oxide => (1R)-Hydroxy-(2R)-glutathionyl-1,2-dihydronaphthalene. (1R,2S)-Naphthalene 1,2-oxide + Glutathione <=> (1R)-Hydroxy-(2R)-glutathionyl-1,2-dihydronaphthalene (R07002, EC 2.5.1.18). Catalysed by glutathione S-transferase: Gsto2 (117704700), Gsto1 (117704706), 117706587, 117706588, 117706589, 117706590, 117706591, Gstm4 (117706595), Mgst2 (117707482), Gstm3 (117707765), 117712654, 117712712, 117712791, Mgst1 (117715441), Mgst3 (117716150), 117722371, 117722373, 117722423, 117722532, 117722661, 117724528, 117724531, 117724532, Gstt2b (117724949); prostaglandin-H2 D-isomerase / glutathione transferase: Hpgds (117715576); glutathione S-transferase kappa 1: 117720334, Gstk1 (117720353); glutathione S-transferase P: 117698262, 117698288, 117722448.
  (1R,2S)-Naphthalene 1,2-oxide => 1,2-Dihydronaphthalene-1,2-diol. (1R,2S)-Naphthalene 1,2-oxide + H2O <=> 1,2-Dihydronaphthalene-1,2-diol (R07013, EC 3.3.2.9). Catalysed by microsomal epoxide hydrolase: 117722048, Ephx1 (117722080).
  1,2-Dihydronaphthalene-1,2-diol => Naphthalene-1,2-diol. 1,2-Dihydronaphthalene-1,2-diol + NADP+ <=> Naphthalene-1,2-diol + NADPH + H+ (R07015, EC 1.3.1.20). Catalysed by dihydrodiol dehydrogenase / D-xylose 1-dehydrogenase (NADP): Dhdh (117719687); 20alpha/3alpha-hydroxysteroid dehydrogenase / dihydrodiol dehydrogenase: 117713854.
  (1S,2R)-Naphthalene 1,2-oxide => (1R)-Glutathionyl-(2R)-hydroxy-1,2-dihydronaphthalene. (1S,2R)-Naphthalene 1,2-oxide + Glutathione <=> (1R)-Glutathionyl-(2R)-hydroxy-1,2-dihydronaphthalene (R07003, EC 2.5.1.18). Catalysed by glutathione S-transferase: Gsto2, Gsto1, 117706587, 117706588, 117706589, 117706590, 117706591, Gstm4, Mgst2, Gstm3, 117712654, 117712712, 117712791, Mgst1, Mgst3, 117722371, 117722373, 117722423, 117722532, 117722661, 117724528, 117724531, 117724532, Gstt2b; prostaglandin-H2 D-isomerase / glutathione transferase: Hpgds; glutathione S-transferase kappa 1: 117720334, Gstk1; glutathione S-transferase P: 117698262, 117698288, 117722448.
  (1S,2R)-Naphthalene 1,2-oxide => (1S)-Hydroxy-(2S)-glutathionyl-1,2-dihydronaphthalene. (1S,2R)-Naphthalene 1,2-oxide + Glutathione <=> (1S)-Hydroxy-(2S)-glutathionyl-1,2-dihydronaphthalene (R07004, EC 2.5.1.18). Catalysed by glutathione S-transferase: Gsto2, Gsto1, 117706587, 117706588, 117706589, 117706590, 117706591, Gstm4, Mgst2, Gstm3, 117712654, 117712712, 117712791, Mgst1, Mgst3, 117722371, 117722373, 117722423, 117722532, 117722661, 117724528, 117724531, 117724532, Gstt2b; prostaglandin-H2 D-isomerase / glutathione transferase: Hpgds; glutathione S-transferase kappa 1: 117720334, Gstk1; glutathione S-transferase P: 117698262, 117698288, 117722448.
  (1S,2R)-Naphthalene 1,2-oxide => 1,2-Dihydronaphthalene-1,2-diol. (1S,2R)-Naphthalene 1,2-oxide + H2O <=> 1,2-Dihydronaphthalene-1,2-diol (R07014, EC 3.3.2.9). Catalysed by microsomal epoxide hydrolase: 117722048, Ephx1.
  Naphthalene => (1S,2R)-Naphthalene 1,2-oxide + (1R,2S)-Naphthalene 1,2-oxide. Naphthalene + NADPH + Oxygen + H+ <=> (1S,2R)-Naphthalene 1,2-oxide + NADP+ + H2O (R07001, EC 1.14.14.1, 1.14.14.-). Catalysed by cytochrome P450 family 1 subfamily A1: 117698968; cytochrome P450 family 1 subfamily A2: 117698970; cytochrome P450 family 2 subfamily E1: Cyp2e1; cytochrome P450 family 2 subfamily F: 117719970; cytochrome P450 family 2 subfamily S1: 117710636.
  1-Nitronaphthalene => 1-Nitronaphthalene-5,6-oxide + 1-Nitronaphthalene-7,8-oxide. 1-Nitronaphthalene + NADPH + Oxygen + H+ <=> 1-Nitronaphthalene-7,8-oxide + NADP+ + H2O (R07021, EC 1.14.14.1, 1.14.14.-). Catalysed by cytochrome P450 family 1 subfamily A1: 117698968; cytochrome P450 family 1 subfamily A2: 117698970; cytochrome P450 family 2 subfamily E1: Cyp2e1.
  1-Nitronaphthalene-7,8-oxide => 1-Nitro-7-hydroxy-8-glutathionyl-7,8-dihydronaphthalene. 1-Nitronaphthalene-7,8-oxide + Glutathione <=> 1-Nitro-7-hydroxy-8-glutathionyl-7,8-dihydronaphthalene (R07023, EC 2.5.1.18). Catalysed by glutathione S-transferase: Gsto2, Gsto1, 117706587, 117706588, 117706589, 117706590, 117706591, Gstm4, Mgst2, Gstm3, 117712654, 117712712, 117712791, Mgst1, Mgst3, 117722371, 117722373, 117722423, 117722532, 117722661, 117724528, 117724531, 117724532, Gstt2b; prostaglandin-H2 D-isomerase / glutathione transferase: Hpgds; glutathione S-transferase kappa 1: 117720334, Gstk1; glutathione S-transferase P: 117698262, 117698288, 117722448.
  1-Nitronaphthalene-7,8-oxide => 1-Nitro-7-glutathionyl-8-hydroxy-7,8-dihydronaphthalene. 1-Nitronaphthalene-7,8-oxide + Glutathione <=> 1-Nitro-7-glutathionyl-8-hydroxy-7,8-dihydronaphthalene (R07024, EC 2.5.1.18). Catalysed by glutathione S-transferase: Gsto2, Gsto1, 117706587, 117706588, 117706589, 117706590, 117706591, Gstm4, Mgst2, Gstm3, 117712654, 117712712, 117712791, Mgst1, Mgst3, 117722371, 117722373, 117722423, 117722532, 117722661, 117724528, 117724531, 117724532, Gstt2b; prostaglandin-H2 D-isomerase / glutathione transferase: Hpgds; glutathione S-transferase kappa 1: 117720334, Gstk1; glutathione S-transferase P: 117698262, 117698288, 117722448.
  1-Nitronaphthalene-5,6-oxide => 1-Nitro-5-hydroxy-6-glutathionyl-5,6-dihydronaphthalene. 1-Nitronaphthalene-5,6-oxide + Glutathione <=> 1-Nitro-5-hydroxy-6-glutathionyl-5,6-dihydronaphthalene (R07025, EC 2.5.1.18). Catalysed by glutathione S-transferase: Gsto2, Gsto1, 117706587, 117706588, 117706589, 117706590, 117706591, Gstm4, Mgst2, Gstm3, 117712654, 117712712, 117712791, Mgst1, Mgst3, 117722371, 117722373, 117722423, 117722532, 117722661, 117724528, 117724531, 117724532, Gstt2b; prostaglandin-H2 D-isomerase / glutathione transferase: Hpgds; glutathione S-transferase kappa 1: 117720334, Gstk1; glutathione S-transferase P: 117698262, 117698288, 117722448.
  1-Nitronaphthalene-5,6-oxide => 1-Nitro-5-glutathionyl-6-hydroxy-5,6-dihydronaphthalene. 1-Nitronaphthalene-5,6-oxide + Glutathione <=> 1-Nitro-5-glutathionyl-6-hydroxy-5,6-dihydronaphthalene (R07026, EC 2.5.1.18). Catalysed by glutathione S-transferase: Gsto2, Gsto1, 117706587, 117706588, 117706589, 117706590, 117706591, Gstm4, Mgst2, Gstm3, 117712654, 117712712, 117712791, Mgst1, Mgst3, 117722371, 117722373, 117722423, 117722532, 117722661, 117724528, 117724531, 117724532, Gstt2b; prostaglandin-H2 D-isomerase / glutathione transferase: Hpgds; glutathione S-transferase kappa 1: 117720334, Gstk1; glutathione S-transferase P: 117698262, 117698288, 117722448.
  1-Nitronaphthalene-5,6-oxide => 1-Nitro-5,6-dihydroxy-dihydronaphthalene. 1-Nitronaphthalene-5,6-oxide + H2O <=> 1-Nitro-5,6-dihydroxy-dihydronaphthalene (R07027, EC 3.3.2.9). Catalysed by microsomal epoxide hydrolase: 117722048, Ephx1.
  1-Nitronaphthalene => 1-Nitronaphthalene-5,6-oxide + 1-Nitronaphthalene-7,8-oxide. 1-Nitronaphthalene + NADPH + Oxygen + H+ <=> 1-Nitronaphthalene-5,6-oxide + NADP+ + H2O (R07022, EC 1.14.14.1, 1.14.14.-). Catalysed by cytochrome P450 family 1 subfamily A1: 117698968; cytochrome P450 family 1 subfamily A2: 117698970; cytochrome P450 family 2 subfamily E1: Cyp2e1.
  Bromobenzene => Bromobenzene-3,4-oxide. Bromobenzene + NADPH + Oxygen + H+ <=> Bromobenzene-3,4-oxide + NADP+ + H2O (R07066, EC 1.14.14.-). Catalysed by cytochrome P450 family 2 subfamily E1: Cyp2e1.
  Bromobenzene-3,4-oxide => 3,4-Dihydro-3-hydroxy-4-S-glutathionyl bromobenzene. Bromobenzene-3,4-oxide + Glutathione <=> 3,4-Dihydro-3-hydroxy-4-S-glutathionyl bromobenzene (R07069, EC 2.5.1.18). Catalysed by glutathione S-transferase: Gsto2, Gsto1, 117706587, 117706588, 117706589, 117706590, 117706591, Gstm4, Mgst2, Gstm3, 117712654, 117712712, 117712791, Mgst1, Mgst3, 117722371, 117722373, 117722423, 117722532, 117722661, 117724528, 117724531, 117724532, Gstt2b; prostaglandin-H2 D-isomerase / glutathione transferase: Hpgds; glutathione S-transferase kappa 1: 117720334, Gstk1; glutathione S-transferase P: 117698262, 117698288, 117722448.
  Bromobenzene-3,4-oxide => Bromobenzene-3,4-dihydrodiol. Bromobenzene-3,4-oxide + H2O <=> Bromobenzene-3,4-dihydrodiol (R07071, EC 3.3.2.9). Catalysed by microsomal epoxide hydrolase: 117722048, Ephx1.
  4-Bromophenol => 4-Bromophenol-2,3-epoxide. 4-Bromophenol + NADPH + Oxygen + H+ <=> 4-Bromophenol-2,3-epoxide + NADP+ + H2O (R07075, EC 1.14.14.-). Catalysed by cytochrome P450 family 2 subfamily E1: Cyp2e1.
  Bromobenzene => Bromobenzene-2,3-oxide. Bromobenzene + NADPH + Oxygen + H+ <=> Bromobenzene-2,3-oxide + NADP+ + H2O (R07068, EC 1.14.14.-). Catalysed by cytochrome P450 family 2 subfamily E1: Cyp2e1.
  Bromobenzene-2,3-oxide => 2,3-Dihydro-2-S-glutathionyl-3-hydroxy bromobenzene. Bromobenzene-2,3-oxide + Glutathione <=> 2,3-Dihydro-2-S-glutathionyl-3-hydroxy bromobenzene (R07070, EC 2.5.1.18). Catalysed by glutathione S-transferase: Gsto2, Gsto1, 117706587, 117706588, 117706589, 117706590, 117706591, Gstm4, Mgst2, Gstm3, 117712654, 117712712, 117712791, Mgst1, Mgst3, 117722371, 117722373, 117722423, 117722532, 117722661, 117724528, 117724531, 117724532, Gstt2b; prostaglandin-H2 D-isomerase / glutathione transferase: Hpgds; glutathione S-transferase kappa 1: 117720334, Gstk1; glutathione S-transferase P: 117698262, 117698288, 117722448.
  Bromobenzene-2,3-oxide => Bromobenzene-2,3-dihydrodiol. Bromobenzene-2,3-oxide + H2O <=> Bromobenzene-2,3-dihydrodiol (R07072, EC 3.3.2.9). Catalysed by microsomal epoxide hydrolase: 117722048, Ephx1.
  Benzo[a]pyrene => Benzo[a]pyrene-4,5-oxide + Benzo[a]pyrene-9,10-oxide + Benzo[a]pyrene-7,8-oxide. Benzo[a]pyrene + NADPH + Oxygen + H+ <=> Benzo[a]pyrene-9,10-oxide + NADP+ + H2O (R07079, EC 1.14.14.1). Catalysed by cytochrome P450 family 1 subfamily A1: 117698968; cytochrome P450 family 1 subfamily B1: Cyp1b1 (117716952).
  Benzo[a]pyrene-7,8-oxide => Benzo[a]pyrene-7,8-dihydrodiol. Benzo[a]pyrene-7,8-oxide + H2O <=> Benzo[a]pyrene-7,8-dihydrodiol (R07082, EC 3.3.2.9). Catalysed by microsomal epoxide hydrolase: 117722048, Ephx1.
  Benzo[a]pyrene-7,8-dihydrodiol => 7,8-Dihydro-7-hydroxy-8-S-glutathionyl-benzo[a]pyrene. Benzo[a]pyrene-7,8-dihydrodiol + Glutathione <=> 7,8-Dihydro-7-hydroxy-8-S-glutathionyl-benzo[a]pyrene + H2O (R07084, EC 2.5.1.18). Catalysed by glutathione S-transferase: Gsto2, Gsto1, 117706587, 117706588, 117706589, 117706590, 117706591, Gstm4, Mgst2, Gstm3, 117712654, 117712712, 117712791, Mgst1, Mgst3, 117722371, 117722373, 117722423, 117722532, 117722661, 117724528, 117724531, 117724532, Gstt2b; prostaglandin-H2 D-isomerase / glutathione transferase: Hpgds; glutathione S-transferase kappa 1: 117720334, Gstk1; glutathione S-transferase P: 117698262, 117698288, 117722448.
  Benzo[a]pyrene-7,8-dihydrodiol => Benzo[a]pyrene-7,8-dihydrodiol-9,10-oxide. Benzo[a]pyrene-7,8-dihydrodiol + NADPH + Oxygen + H+ <=> Benzo[a]pyrene-7,8-dihydrodiol-9,10-oxide + NADP+ + H2O (R07085, EC 1.14.14.1). Catalysed by cytochrome P450 family 1 subfamily A1: 117698968; cytochrome P450 family 1 subfamily B1: Cyp1b1.
  9-Hydroxybenzo[a]pyrene => 9-Hydroxybenzo[a]pyrene-4,5-oxide. 9-Hydroxybenzo[a]pyrene + NADPH + Oxygen + H+ <=> 9-Hydroxybenzo[a]pyrene-4,5-oxide + NADP+ + H2O (R07087, EC 1.14.14.1). Catalysed by cytochrome P450 family 1 subfamily A1: 117698968; cytochrome P450 family 1 subfamily B1: Cyp1b1.
  Benzo[a]pyrene-4,5-oxide => 4,5-Dihydro-4-hydroxy-5-S-glutathionyl-benzo[a]pyrene. Benzo[a]pyrene-4,5-oxide + Glutathione <=> 4,5-Dihydro-4-hydroxy-5-S-glutathionyl-benzo[a]pyrene (R07083, EC 2.5.1.18). Catalysed by glutathione S-transferase: Gsto2, Gsto1, 117706587, 117706588, 117706589, 117706590, 117706591, Gstm4, Mgst2, Gstm3, 117712654, 117712712, 117712791, Mgst1, Mgst3, 117722371, 117722373, 117722423, 117722532, 117722661, 117724528, 117724531, 117724532, Gstt2b; prostaglandin-H2 D-isomerase / glutathione transferase: Hpgds; glutathione S-transferase kappa 1: 117720334, Gstk1; glutathione S-transferase P: 117698262, 117698288, 117722448.
  Benzo[a]pyrene => Benzo[a]pyrene-4,5-oxide + Benzo[a]pyrene-9,10-oxide + Benzo[a]pyrene-7,8-oxide. Benzo[a]pyrene + NADPH + Oxygen + H+ <=> Benzo[a]pyrene-7,8-oxide + NADP+ + H2O (R07080, EC 1.14.14.1). Catalysed by cytochrome P450 family 1 subfamily A1: 117698968; cytochrome P450 family 1 subfamily B1: Cyp1b1.
  Benzo[a]pyrene => Benzo[a]pyrene-4,5-oxide + Benzo[a]pyrene-9,10-oxide + Benzo[a]pyrene-7,8-oxide. Benzo[a]pyrene + NADPH + Oxygen + H+ <=> Benzo[a]pyrene-4,5-oxide + NADP+ + H2O (R07081, EC 1.14.14.1). Catalysed by cytochrome P450 family 1 subfamily A1: 117698968; cytochrome P450 family 1 subfamily B1: Cyp1b1.
  1,1-Dichloroethylene => 2,2-Dichloroacetaldehyde. 1,1-Dichloroethylene + NADPH + Oxygen + H+ <=> 2,2-Dichloroacetaldehyde + NADP+ + H2O (R07088, EC 1.14.14.-). Catalysed by cytochrome P450 family 2 subfamily E1: Cyp2e1.
  2,2-Dichloroacetaldehyde => S-(2,2-Dichloro-1-hydroxy)ethyl glutathione. 2,2-Dichloroacetaldehyde + Glutathione <=> S-(2,2-Dichloro-1-hydroxy)ethyl glutathione (R07091, EC 2.5.1.18). Catalysed by glutathione S-transferase: Gsto2, Gsto1, 117706587, 117706588, 117706589, 117706590, 117706591, Gstm4, Mgst2, Gstm3, 117712654, 117712712, 117712791, Mgst1, Mgst3, 117722371, 117722373, 117722423, 117722532, 117722661, 117724528, 117724531, 117724532, Gstt2b; prostaglandin-H2 D-isomerase / glutathione transferase: Hpgds; glutathione S-transferase kappa 1: 117720334, Gstk1; glutathione S-transferase P: 117698262, 117698288, 117722448.
  1,1-Dichloroethylene => 1,1-Dichloroethylene epoxide. 1,1-Dichloroethylene + NADPH + Oxygen + H+ <=> 1,1-Dichloroethylene epoxide + NADP+ + H2O (R07089, EC 1.14.14.-). Catalysed by cytochrome P450 family 2 subfamily E1: Cyp2e1.
  1,1-Dichloroethylene epoxide => 2-(S-Glutathionyl)acetyl chloride. 1,1-Dichloroethylene epoxide + Glutathione <=> 2-(S-Glutathionyl)acetyl chloride + Hydrochloric acid (R07092, EC 2.5.1.18). Catalysed by glutathione S-transferase: Gsto2, Gsto1, 117706587, 117706588, 117706589, 117706590, 117706591, Gstm4, Mgst2, Gstm3, 117712654, 117712712, 117712791, Mgst1, Mgst3, 117722371, 117722373, 117722423, 117722532, 117722661, 117724528, 117724531, 117724532, Gstt2b; prostaglandin-H2 D-isomerase / glutathione transferase: Hpgds; glutathione S-transferase kappa 1: 117720334, Gstk1; glutathione S-transferase P: 117698262, 117698288, 117722448.
  2-(S-Glutathionyl)acetyl chloride => 2-(S-Glutathionyl)acetyl glutathione. 2-(S-Glutathionyl)acetyl chloride + Glutathione <=> 2-(S-Glutathionyl)acetyl glutathione + Hydrochloric acid (R07094, EC 2.5.1.18). Catalysed by glutathione S-transferase: Gsto2, Gsto1, 117706587, 117706588, 117706589, 117706590, 117706591, Gstm4, Mgst2, Gstm3, 117712654, 117712712, 117712791, Mgst1, Mgst3, 117722371, 117722373, 117722423, 117722532, 117722661, 117724528, 117724531, 117724532, Gstt2b; prostaglandin-H2 D-isomerase / glutathione transferase: Hpgds; glutathione S-transferase kappa 1: 117720334, Gstk1; glutathione S-transferase P: 117698262, 117698288, 117722448.
  1,1-Dichloroethylene => Chloroacetyl chloride. 1,1-Dichloroethylene + NADPH + Oxygen + H+ <=> Chloroacetyl chloride + NADP+ + H2O (R07090, EC 1.14.14.-). Catalysed by cytochrome P450 family 2 subfamily E1: Cyp2e1.
  Chloroacetyl chloride => S-(2-Chloroacetyl)glutathione. Chloroacetyl chloride + Glutathione <=> S-(2-Chloroacetyl)glutathione + Hydrochloric acid (R07093, EC 2.5.1.18). Catalysed by glutathione S-transferase: Gsto2, Gsto1, 117706587, 117706588, 117706589, 117706590, 117706591, Gstm4, Mgst2, Gstm3, 117712654, 117712712, 117712791, Mgst1, Mgst3, 117722371, 117722373, 117722423, 117722532, 117722661, 117724528, 117724531, 117724532, Gstt2b; prostaglandin-H2 D-isomerase / glutathione transferase: Hpgds; glutathione S-transferase kappa 1: 117720334, Gstk1; glutathione S-transferase P: 117698262, 117698288, 117722448.
  Trichloroethene => TCE epoxide. Trichloroethene + NADPH + Oxygen + H+ <=> TCE epoxide + NADP+ + H2O (R07098, EC 1.14.14.1, 1.14.14.-). Catalysed by cytochrome P450 family 1 subfamily A1: 117698968; cytochrome P450 family 1 subfamily A2: 117698970; cytochrome P450 family 2 subfamily E1: Cyp2e1.
  Trichloroethene <=> Chloral. Trichloroethene + NADPH + Oxygen + H+ <=> Chloral + NADP+ + H2O (R07099, EC 1.14.14.1, 1.14.14.-). Catalysed by cytochrome P450 family 1 subfamily A1: 117698968; cytochrome P450 family 1 subfamily A2: 117698970; cytochrome P450 family 2 subfamily E1: Cyp2e1.
  Chloral hydrate => Trichloroacetate. Chloral hydrate + NAD+ <=> Trichloroacetate + NADH + H+ (R07104, EC 1.2.1.5). Catalysed by aldehyde dehydrogenase (NAD(P)+): Aldh3b1 (117699232), Aldh3a1 (117710473), 117714070, 117719884.
  Chloral hydrate => Trichloroethanol. Chloral hydrate + NADH + H+ <=> Trichloroethanol + NAD+ + H2O (R07105, EC 1.1.1.1). Catalysed by S-(hydroxymethyl)glutathione dehydrogenase / alcohol dehydrogenase: 117707293; alcohol dehydrogenase 1/7: Adh7 (117706919), 117707710; alcohol dehydrogenase 6: 117707512; alcohol dehydrogenase 4: 117707173.
  Trichloroethanol <=> Trichloroethanol glucuronide. Trichloroethanol + UDP-glucuronate <=> Trichloroethanol glucuronide + UDP (R07106, EC 2.4.1.17). Catalysed by glucuronosyltransferase: 117712352, 117712566, 117712567, 117712689, 117712751, 117712771, 117712815, 117712837, 117712845, 117712855, 117722348, 117722698, 117722699, 117722733, 117722735, 117722736.
  Trichloroethanol => Trichloroacetate. Trichloroethanol + 2 NADPH + 2 Oxygen + 2 H+ <=> Trichloroacetate + 2 NADP+ + 3 H2O (R07107, EC 1.14.14.-). Catalysed by cytochrome P450 family 2 subfamily E1: Cyp2e1.
  Trichloroethene => S-(1,2-Dichlorovinyl)glutathione. Trichloroethene + Glutathione <=> S-(1,2-Dichlorovinyl)glutathione + Hydrochloric acid (R07100, EC 2.5.1.18). Catalysed by glutathione S-transferase: Gsto2, Gsto1, 117706587, 117706588, 117706589, 117706590, 117706591, Gstm4, Mgst2, Gstm3, 117712654, 117712712, 117712791, Mgst1, Mgst3, 117722371, 117722373, 117722423, 117722532, 117722661, 117724528, 117724531, 117724532, Gstt2b; prostaglandin-H2 D-isomerase / glutathione transferase: Hpgds; glutathione S-transferase kappa 1: 117720334, Gstk1; glutathione S-transferase P: 117698262, 117698288, 117722448.
  1,2-Dibromoethane => 2-Bromoacetaldehyde. 1,2-Dibromoethane + NADPH + Oxygen + H+ <=> 2-Bromoacetaldehyde + NADP+ + H2O + Hydrobromic acid (R07112, EC 1.14.14.-). Catalysed by cytochrome P450 family 2 subfamily E1: Cyp2e1.
  2-Bromoacetaldehyde => S-(Formylmethyl)glutathione. 2-Bromoacetaldehyde + Glutathione <=> S-(Formylmethyl)glutathione + Hydrobromic acid (R07116, EC 2.5.1.18). Catalysed by glutathione S-transferase: Gsto2, Gsto1, 117706587, 117706588, 117706589, 117706590, 117706591, Gstm4, Mgst2, Gstm3, 117712654, 117712712, 117712791, Mgst1, Mgst3, 117722371, 117722373, 117722423, 117722532, 117722661, 117724528, 117724531, 117724532, Gstt2b; prostaglandin-H2 D-isomerase / glutathione transferase: Hpgds; glutathione S-transferase kappa 1: 117720334, Gstk1; glutathione S-transferase P: 117698262, 117698288, 117722448.
  1,2-Dibromoethane => Glutathione episulfonium ion. 1,2-Dibromoethane + Glutathione + H+ <=> Glutathione episulfonium ion + 2 Hydrobromic acid (R07113, EC 2.5.1.18). Catalysed by glutathione S-transferase: Gsto2, Gsto1, 117706587, 117706588, 117706589, 117706590, 117706591, Gstm4, Mgst2, Gstm3, 117712654, 117712712, 117712791, Mgst1, Mgst3, 117722371, 117722373, 117722423, 117722532, 117722661, 117724528, 117724531, 117724532, Gstt2b; prostaglandin-H2 D-isomerase / glutathione transferase: Hpgds; glutathione S-transferase kappa 1: 117720334, Gstk1; glutathione S-transferase P: 117698262, 117698288, 117722448.
  Aflatoxin B1 => Aflatoxin M1. Aflatoxin B1 + Oxygen + NADPH + H+ <=> Aflatoxin M1 + H2O + NADP+ (R09405, EC 1.14.14.1). Catalysed by cytochrome P450 family 1 subfamily A2: 117698970.
  Aflatoxin B1 => Aflatoxin B1-endo-8,9-epoxide. Aflatoxin B1 + Oxygen + NADPH + H+ <=> Aflatoxin B1-endo-8,9-epoxide + H2O + NADP+ (R09407, EC 1.14.14.1). Catalysed by cytochrome P450 family 1 subfamily A2: 117698970.
  Aflatoxin B1 => Aflatoxin B1-exo-8,9-epoxide. Aflatoxin B1 + Oxygen + NADPH + H+ <=> Aflatoxin B1-exo-8,9-epoxide + H2O + NADP+ (R09408, EC 1.14.14.1). Catalysed by cytochrome P450 family 1 subfamily A2: 117698970.
  Aflatoxin B1-exo-8,9-epoxide => Aflatoxin B1exo-8,9-epoxide-GSH. Aflatoxin B1-exo-8,9-epoxide + Glutathione <=> Aflatoxin B1exo-8,9-epoxide-GSH (R09409, EC 2.5.1.18). Catalysed by glutathione S-transferase: Gsto2, Gsto1, 117706587, 117706588, 117706589, 117706590, 117706591, Gstm4, Mgst2, Gstm3, 117712654, 117712712, 117712791, Mgst1, Mgst3, 117722371, 117722373, 117722423, 117722532, 117722661, 117724528, 117724531, 117724532, Gstt2b; prostaglandin-H2 D-isomerase / glutathione transferase: Hpgds; glutathione S-transferase kappa 1: 117720334, Gstk1; glutathione S-transferase P: 117698262, 117698288, 117722448.
  Aflatoxin B1-exo-8,9-epoxide => Aflatoxin B1 diol. Aflatoxin B1-exo-8,9-epoxide + H2O <=> Aflatoxin B1 diol (R09410, EC 3.3.2.9). Catalysed by microsomal epoxide hydrolase: 117722048, Ephx1.
  Aflatoxin B1 dialdehyde <=> 1,2,3,4-Tetrahydro-alpha,7-dihydroxy-beta-(hydroxymethyl)-9-methoxy-3,4-dioxocyclopenta[c][1]benzopyran-6-propanal (R09412). Catalysed by aflatoxin B1 aldehyde reductase: 117708304, 117708444.
  1,2,3,4-Tetrahydro-alpha,7-dihydroxy-beta-(hydroxymethyl)-9-methoxy-3,4-dioxocyclopenta[c][1]benzopyran-6-propanal <=> 6-[2,3-Dihydroxy-1-(hydroxymethyl)propyl]-1,2-dihydro-7-hydroxy-9-methoxy-cyclopenta[c][1]benzopyran-3,4-dione (R09414). Catalysed by aflatoxin B1 aldehyde reductase: 117708304, 117708444.
  Aflatoxin B1 dialdehyde <=> alpha-(1,2-Dihydroxyethyl)-1,2,3,4-tetrahydro-7-hydroxy-9-methoxy-3,4-dioxocyclopenta[c][1]benzopyran-6-acetaldehyde (R09413). Catalysed by aflatoxin B1 aldehyde reductase: 117708304, 117708444.
  alpha-(1,2-Dihydroxyethyl)-1,2,3,4-tetrahydro-7-hydroxy-9-methoxy-3,4-dioxocyclopenta[c][1]benzopyran-6-acetaldehyde <=> 6-[2,3-Dihydroxy-1-(hydroxymethyl)propyl]-1,2-dihydro-7-hydroxy-9-methoxy-cyclopenta[c][1]benzopyran-3,4-dione (R09415). Catalysed by aflatoxin B1 aldehyde reductase: 117708304, 117708444.
  7,12-Dimethylbenz[a]anthracene => 1a,11b-Dihydro-4,9-dimethylbenz[a]anthra[3,4-b]oxirene. 7,12-Dimethylbenz[a]anthracene + Oxygen + NADPH + H+ <=> 1a,11b-Dihydro-4,9-dimethylbenz[a]anthra[3,4-b]oxirene + H2O + NADP+ (R09416, EC 1.14.14.1). Catalysed by cytochrome P450 family 1 subfamily B1: Cyp1b1.
  1a,11b-Dihydro-4,9-dimethylbenz[a]anthra[3,4-b]oxirene => trans-3,4-Dihydro-3,4-dihydroxy-7,12-dimethylbenz[a]anthracene. 1a,11b-Dihydro-4,9-dimethylbenz[a]anthra[3,4-b]oxirene + H2O <=> trans-3,4-Dihydro-3,4-dihydroxy-7,12-dimethylbenz[a]anthracene (R09417, EC 3.3.2.9). Catalysed by microsomal epoxide hydrolase: 117722048, Ephx1.
  trans-3,4-Dihydro-3,4-dihydroxy-7,12-dimethylbenz[a]anthracene => (1aalpha,2beta,3alpha,11calpha)-1a,2,3,11c-Tetrahydro-6,11-dimethylbenzo[6,7]phenanthro[3,4-b]oxirene-2,3-diol. trans-3,4-Dihydro-3,4-dihydroxy-7,12-dimethylbenz[a]anthracene + Oxygen + NADPH + H+ <=> (1aalpha,2beta,3alpha,11calpha)-1a,2,3,11c-Tetrahydro-6,11-dimethylbenzo[6,7]phenanthro[3,4-b]oxirene-2,3-diol + H2O + NADP+ (R09418, EC 1.14.14.1). Catalysed by cytochrome P450 family 1 subfamily A1: 117698968; cytochrome P450 family 1 subfamily B1: Cyp1b1.
  4-(N-Nitrosomethylamino)-1-(3-pyridyl)-1-butanone => 4-(Methylnitrosamino)-1-(3-pyridyl)-1-butanol. 4-(N-Nitrosomethylamino)-1-(3-pyridyl)-1-butanone + NADPH + H+ <=> 4-(Methylnitrosamino)-1-(3-pyridyl)-1-butanol + NADP+ (R09420, EC 1.1.1.146, 1.1.1.184, 1.3.1.20). Catalysed by carbonyl reductase 1: 117717490, 117717920, 117717929, 117718132; carbonyl reductase 2: 117710926, 117711341; carbonyl reductase 3: 117717532; 20alpha/3alpha-hydroxysteroid dehydrogenase / dihydrodiol dehydrogenase: 117713854; corticosteroid 11-beta-dehydrogenase isozyme 1: Hsd11b1 (117716265).
  Links 4-(Methylnitrosamino)-1-(3-pyridyl)-1-butanol and 4-(Methylnitrosamino)-1-(3-pyridyl)-1-butanol glucuronide. 4-(Methylnitrosamino)-1-(3-pyridyl)-1-butanol + UDP-glucuronate <=> 4-(Methylnitrosamino)-1-(3-pyridyl)-1-butanol glucuronide + UDP (R09426, EC 2.4.1.17). Catalysed by glucuronosyltransferase: 117712352, 117712566, 117712567, 117712689, 117712751, 117712771, 117712815, 117712837, 117712845, 117712855, 117722348, 117722698, 117722699, 117722733, 117722735, 117722736.
  Links 4-(Methylnitrosamino)-1-(3-pyridyl)-1-butanol and NNAL-N-glucuronide. 4-(Methylnitrosamino)-1-(3-pyridyl)-1-butanol + UDP-glucuronate <=> NNAL-N-glucuronide + UDP (R09427, EC 2.4.1.17). Catalysed by glucuronosyltransferase: 117712352, 117712566, 117712567, 117712689, 117712751, 117712771, 117712815, 117712837, 117712845, 117712855, 117722348, 117722698, 117722699, 117722733, 117722735, 117722736.
  4-(N-Nitrosomethylamino)-1-(3-pyridyl)-1-butanone => 4-[(Hydroxymethyl)nitrosoamino]-1-(3-pyridinyl)-1-butanone. 4-(N-Nitrosomethylamino)-1-(3-pyridyl)-1-butanone + Oxygen + NADPH + H+ <=> 4-[(Hydroxymethyl)nitrosoamino]-1-(3-pyridinyl)-1-butanone + H2O + NADP+ (R09421, EC 1.14.14.-). Catalysed by cytochrome P450 family 2 subfamily E1: Cyp2e1.
  4-(N-Nitrosomethylamino)-1-(3-pyridyl)-1-butanone => 4-Hydroxy-4-(methylnitrosoamino)-1-(3-pyridinyl)-1-butanone. 4-(N-Nitrosomethylamino)-1-(3-pyridyl)-1-butanone + Oxygen + NADPH + H+ <=> 4-Hydroxy-4-(methylnitrosoamino)-1-(3-pyridinyl)-1-butanone + H2O + NADP+ (R09423, EC 1.14.14.1). Catalysed by cytochrome P450 family 1 subfamily A1: 117698968.
  7-Hydroxymethyl-12-methylbenz[a]anthracene => 7-Hydroxymethyl-12-methylbenz[a]anthracene sulfate. 7-Hydroxymethyl-12-methylbenz[a]anthracene + 3'-Phosphoadenylyl sulfate <=> 7-Hydroxymethyl-12-methylbenz[a]anthracene sulfate + Adenosine 3',5'-bisphosphate (R09444, EC 2.8.2.14). Catalysed by bile-salt sulfotransferase: 117698023, 117700514, 117700537, 117700538, 117700547.
  7,12-Dimethylbenz[a]anthracene => 7,12-Dimethylbenz[a]anthracene 5,6-oxide. 7,12-Dimethylbenz[a]anthracene + Oxygen + NADPH + H+ <=> 7,12-Dimethylbenz[a]anthracene 5,6-oxide + H2O + NADP+ (R09442, EC 1.14.14.1). Catalysed by cytochrome P450 family 1 subfamily A1: 117698968; cytochrome P450 family 1 subfamily B1: Cyp1b1.
  7,12-Dimethylbenz[a]anthracene 5,6-oxide => trans-5,6-Dihydro-5,6-dihydroxy-7,12-dimethylbenz[a]anthracene. 7,12-Dimethylbenz[a]anthracene 5,6-oxide + H2O <=> trans-5,6-Dihydro-5,6-dihydroxy-7,12-dimethylbenz[a]anthracene (R09443, EC 3.3.2.9). Catalysed by microsomal epoxide hydrolase: 117722048, Ephx1.

## Compounds on the reference map, across all species
Nicotine; Naphthalene; 1,4-Naphthoquinone; Naphthalene-1,2-diol; 1,2-Dihydronaphthalene-1,2-diol; Chloroacetic acid; Trichloroethene; Aflatoxin B1; Chloral hydrate; Trichloroethanol; Benzo[a]pyrene; Bromobenzene; 1,2-Dibromoethane; TCE epoxide; Dichloroacetate; Trichloroacetate; Aflatoxin B1exo-8,9-epoxide-GSH; 2-Naphthol; 1-Naphthol; 1,1-Dichloroethylene; 1-Nitronaphthalene; 4-Bromophenol; 9-Hydroxybenzo[a]pyrene; 1,2-Naphthoquinone; 1,2-Dihydroxy-3,4-epoxy-1,2,3,4-tetrahydronaphthalene; 1,4-Dihydroxynaphthalene; (1R,2S)-Naphthalene 1,2-oxide; (1S,2R)-Naphthalene 1,2-oxide; 1-Nitrosonaphthalene; N-Hydroxy-1-aminonaphthalene; 1-Naphthylamine; (1R)-Hydroxy-(2R)-glutathionyl-1,2-dihydronaphthalene; (1S)-Hydroxy-(2S)-glutathionyl-1,2-dihydronaphthalene; (1R)-Glutathionyl-(2R)-hydroxy-1,2-dihydronaphthalene; (1R)-Hydroxy-(2R)-N-acetyl-L-cysteinyl-1,2-dihydronaphthalene; (1R)-N-Acetyl-L-cysteinyl-(2R)-hydroxy-1,2-dihydronaphthalene; (1S)-Hydroxy-(2S)-N-acetyl-L-cysteinyl-1,2-dihydronaphthalene; (1R,2R)-3-[(1,2-Dihydro-2-hydroxy-1-naphthalenyl)thio]-2-oxopropanoic acid; 1-Nitronaphthalene-5,6-oxide; 1-Nitro-5,6-dihydroxy-dihydronaphthalene; 1-Nitronaphthalene-7,8-oxide; 1-Nitro-7-hydroxy-8-glutathionyl-7,8-dihydronaphthalene; 1-Nitro-7-glutathionyl-8-hydroxy-7,8-dihydronaphthalene; 1-Nitro-5-hydroxy-6-glutathionyl-5,6-dihydronaphthalene; 1-Nitro-5-glutathionyl-6-hydroxy-5,6-dihydronaphthalene; Bromobenzene-3,4-oxide; Bromobenzene-2,3-oxide; 2-Bromophenol; Bromobenzene-2,3-dihydrodiol; 4-Bromocatechol; Bromobenzene-3,4-dihydrodiol; 4-Bromophenol-2,3-epoxide; 4-Bromo-3,5-cyclohexadiene-1,2-dione; 3,4-Dihydro-3-hydroxy-4-S-glutathionyl bromobenzene; 2,3-Dihydro-2-S-glutathionyl-3-hydroxy bromobenzene; Benzo[a]pyrene-9,10-oxide; Benzo[a]pyrene-7,8-oxide; Benzo[a]pyrene-4,5-oxide; Benzo[a]pyrene-7,8-dihydrodiol; Benzo[a]pyrene-7,8-dihydrodiol-9,10-oxide; 9-Hydroxybenzo[a]pyrene-4,5-oxide; 4,5-Dihydro-4-hydroxy-5-S-glutathionyl-benzo[a]pyrene; 7,8-Dihydro-7-hydroxy-8-S-glutathionyl-benzo[a]pyrene; 1,1-Dichloroethylene epoxide; 2,2-Dichloroacetaldehyde; Chloroacetyl chloride; 2,2-Dichloro-1,1-ethanediol; S-(2,2-Dichloro-1-hydroxy)ethyl glutathione; 2-S-Glutathionyl acetate; 2-(S-Glutathionyl)acetyl glutathione; S-(2-Chloroacetyl)glutathione; 2-(S-Glutathionyl)acetyl chloride; Chloral; Dichloroacetyl chloride; S-(1,2-Dichlorovinyl)glutathione; Trichloroethanol glucuronide; 2-Bromoacetaldehyde; S-(Formylmethyl)glutathione; Thiodiacetic acid; Thiodiacetic acid sulfoxide; Glutathione episulfonium ion; S-(2-Hydroxyethyl)glutathione; S-(2-Hydroxyethyl)-N-acetyl-L-cysteine; S-[2-(N7-Guanyl)ethyl]-N-acetyl-L-cysteine; 4-(N-Nitrosomethylamino)-1-(3-pyridyl)-1-butanone; Aflatoxin M1; 7,12-Dimethylbenz[a]anthracene; 1a,11b-Dihydro-4,9-dimethylbenz[a]anthra[3,4-b]oxirene; trans-3,4-Dihydro-3,4-dihydroxy-7,12-dimethylbenz[a]anthracene; (1aalpha,2beta,3alpha,11calpha)-1a,2,3,11c-Tetrahydro-6,11-dimethylbenzo[6,7]phenanthro[3,4-b]oxirene-2,3-diol; 7-Hydroxymethyl-12-methylbenz[a]anthracene; 7-Hydroxymethyl-12-methylbenz[a]anthracene sulfate; 4-[(Hydroxymethyl)nitrosoamino]-1-(3-pyridinyl)-1-butanone; 4-(Nitrosoamino)-1-(3-pyridinyl)-1-butanone; 4-Hydroxy-1-(3-pyridinyl)-1-butanone; 4-Hydroxy-4-(methylnitrosoamino)-1-(3-pyridinyl)-1-butanone; 4-Oxo-1-(3-pyridyl)-1-butanone; N-Nitrosomethanamine; 3-Succinoylpyridine; 4-(Methylnitrosamino)-1-(3-pyridyl)-1-butanol; 1-(Methylnitrosoamino)-4-(3-pyridinyl)-1,4-butanediol; 5-(3-Pyridyl)-2-hydroxytetrahydrofuran; gamma-Hydroxy-3-pyridinebutanoate; alpha-[3-[(Hydroxymethyl)nitrosoamino]propyl]-3-pyridinemethanol; alpha-[3-(Nitrosoamino)propyl]-3-pyridinemethanol; 1-(3-Pyridinyl)-1,4-butanediol; Aflatoxin Q1; Aflatoxin B1-exo-8,9-epoxide; Aflatoxin B1 diol; Aflatoxin B1 dialdehyde; 6-[2,3-Dihydroxy-1-(hydroxymethyl)propyl]-1,2-dihydro-7-hydroxy-9-methoxy-cyclopenta[c][1]benzopyran-3,4-dione; 1,2,3,4-Tetrahydro-alpha,7-dihydroxy-beta-(hydroxymethyl)-9-methoxy-3,4-dioxocyclopenta[c][1]benzopyran-6-propanal; alpha-(1,2-Dihydroxyethyl)-1,2,3,4-tetrahydro-7-hydroxy-9-methoxy-3,4-dioxocyclopenta[c][1]benzopyran-6-acetaldehyde; Aflatoxin-M1-8,9-epoxide; Aflatoxin B1-endo-8,9-epoxide; 4-(Methylnitrosamino)-1-(1-oxido-3-pyridinyl)-1-butanone; 4-(Methylnitrosamino)-1-(3-pyridyl-N-oxide)-1-butanol; 7,12-Dimethylbenz[a]anthracene 5,6-oxide; 4-(Methylnitrosamino)-1-(3-pyridyl)-1-butanol glucuronide; NNAL-N-glucuronide; trans-5,6-Dihydro-5,6-dihydroxy-7,12-dimethylbenz[a]anthracene
